Pathway: Lysosome - Trichoderma reesei RUT C-30
KEGG pathway trr04142
Organism: Trichoderma reesei RUT C-30 (Eukaryotes > Fungi > Ascomycetes > Sordariomycetes)
Projected from a reference pathway through KEGG orthologs, so not all of it need apply to this organism.
Class: Cellular Processes > Transport and catabolism

Genes
M419DRAFT_102377: clathrin heavy chain [K04646]
M419DRAFT_71231: Adaptor protein complex AP-2 alpha subunit [K11824]
M419DRAFT_127053: Adaptor protein complex beta subunit [K11825]
M419DRAFT_134320: clathrin adaptor, mu subunit [K11826]
M419DRAFT_70670: clathrin adaptor complex small chain [K11827]
M419DRAFT_26608: AP-3 complex subunit delta [K12396]
M419DRAFT_33565: ARM repeat-containing protein [K12397]
M419DRAFT_131970: clathrin adaptor, mu subunit [K12398]
M419DRAFT_80647: AP-3 complex subunit sigma [K12399]
M419DRAFT_130387: mannose 6-phosphate receptor domain-containing protein [K10089]
M419DRAFT_142348: putative gamma-adaptin precursor [K12391]
M419DRAFT_110096: Adaptor protein complex beta subunit [K12392]
M419DRAFT_129091: putative clathrin assembly protein AP47 [K12393]
M419DRAFT_123411: Adaptor protein complex sigma subunit [K12394]
M419DRAFT_98530: VHS domain-containing protein [K12404]
M419DRAFT_113592: batten's disease protein Cln3 [K12389]
M419DRAFT_86646: hypothetical protein [K12389]
M419DRAFT_110644: Metallo-dependent phosphatase [K18467]
M419DRAFT_32021: vacuolar protein sorting-associated protein 35 [K18468]
M419DRAFT_141755: vacuolar protein sorting-associated protein 26 [K18466]
M419DRAFT_129243: hypothetical protein [K07897; EC 3.6.5.2]
M419DRAFT_77240: V-type ATPase [K02145; EC 7.1.2.2]
M419DRAFT_95870: vacuolar ATP synthase subunit B [K02147]
M419DRAFT_130114: ATPase, V1 complex, subunit C [K02148]
M419DRAFT_5478: putative vacuolar ATP synthase subunit D [K02149]
M419DRAFT_82311: ATPase, V1/A1 complex, subunit E [K02150]
M419DRAFT_5560: vacuolar ATP synthase [K02151]
M419DRAFT_9633: vacuolar ATPase [K02152]
M419DRAFT_100325: ARM repeat-containing protein [K02144]
M419DRAFT_95195: vacuolar ATP synthase 98 kDa subunit [K02154]
M419DRAFT_35238: F1F0 ATP synthase subunit C [K03661]
M419DRAFT_111754: vacuolar ATP synthase 16 kDa proteolipid subunit [K02155]
M419DRAFT_124071: vacuolar ATP synthase 16 kDa proteolipid subunit 2 [K02155]
M419DRAFT_111329: vacuolar ATP synthase subunit D [K02146]
M419DRAFT_13209: hypothetical protein [K02153]
M419DRAFT_102742: regulator of V-ATPase in vacuolar membrane protein [K24155]
M419DRAFT_12500: synaptobrevin-domain-containing protein [K08515]
M419DRAFT_102365: ADP-ribosylation factor family protein [K07955]
M419DRAFT_141342: vacuolar protein sorting-associated protein 11 [K20179]
M419DRAFT_111503: vacuolar protein sorting-associated protein 16 [K20180]
M419DRAFT_84521: hypothetical protein [K20181]
M419DRAFT_97132: vacuolar protein sorting 33A-like protein [K20182]
M419DRAFT_132782: SPX-domain-containing protein [K20183]
M419DRAFT_109946: hypothetical protein [K20184]
M419DRAFT_24714: FAT-domain-containing protein [K07203; EC 2.7.11.1]
M419DRAFT_82078: putative meiotic regulator-interacting protein [K07204]
M419DRAFT_137337: WD-repeat protein pop3 [K08266]
M419DRAFT_72202: hypothetical protein [K11137]
M419DRAFT_131852: hypothetical protein [K20403]
M419DRAFT_76776: GTP-binding protein GTR1 [K16185]
M419DRAFT_103389: hypothetical protein [K16186]
M419DRAFT_126696: SacI domain-containing protein [K22913; EC 3.1.3.-]
M419DRAFT_94737: hypothetical protein [K00921; EC 2.7.1.150]
M419DRAFT_136108: multidrug efflux transporter AcrB transmembrane domain-containing protein [K12385]
M419DRAFT_10742: vacuolar protein sorting-associated protein 13 [K19525]
M419DRAFT_101855: oxysterol binding protein [K20456]
M419DRAFT_26310: putative oxysterol binding protein [K20463]
M419DRAFT_135328: hypothetical protein [K15014]
M419DRAFT_126505: hypothetical protein [K14209]
M419DRAFT_24582: putative amino acid transporter [K14209]
M419DRAFT_12336: putative cystinosin [K12386]
M419DRAFT_122545: carboxypeptidase Y precursor [K13289; EC 3.4.16.5]
M419DRAFT_116864: subtilisin-like protein [K01279; EC 3.4.14.9]
M419DRAFT_142825: tripeptidyl-peptidase 1 precursor [K01279; EC 3.4.14.9]
M419DRAFT_26554: tripeptidyl peptidase precursor [K01279; EC 3.4.14.9]
M419DRAFT_39131: serin endopeptidase [K01279; EC 3.4.14.9]
M419DRAFT_93311: putative alkaline serine protease AorO [K01279; EC 3.4.14.9]
M419DRAFT_71653: putative alpha-N-acetylglucosaminidase [K01205; EC 3.2.1.50]
M419DRAFT_91218: putative alpha-N-acetylglucosaminidase [K01205; EC 3.2.1.50]
M419DRAFT_104242: chitobiase precursor [K12373; EC 3.2.1.52]
M419DRAFT_7256: glycoside hydrolase [K12373; EC 3.2.1.52]
M419DRAFT_99285: chitobiase precursor [K12373; EC 3.2.1.52]
M419DRAFT_12549: beta-mannosidase A [K01192; EC 3.2.1.25]
M419DRAFT_127187: beta-mannosidase [K01192; EC 3.2.1.25]
M419DRAFT_34103: glycoside hydrolase [K01192; EC 3.2.1.25]
M419DRAFT_67432: family 2 glycosyl hydrolase [K01192; EC 3.2.1.25]
M419DRAFT_93487: putative beta-mannosidase A [K01192; EC 3.2.1.25]
M419DRAFT_78507: arylsulfatase [K01137; EC 3.1.6.14]
M419DRAFT_113024: putative triglyceride lipase-cholesterol esterase [K01052; EC 3.1.1.13]
M419DRAFT_76757: sphingomyelin phosphodiesterase [K12350; EC 3.1.4.12]
M419DRAFT_93099: aspartylglucosaminidase [K01444; EC 3.5.1.26]
M419DRAFT_143065: palmitoyl protein thioesterase [K01074; EC 3.1.2.22]
